EMBL GEMs Pseudoalteromonas atlantica T6c: Methionine Metabolism
Organism: Pseudoalteromonas atlantica T6c
19 reactions and 17 genes.
The model file names no subsystems; reactions are grouped by the subsystem or pathway that their identifiers have in BiGG, VMH, KEGG or MetaCyc, so a group may be only a fragment of its pathway.

- Acetyl-CoA + L-Homoserine <-> CoA + O Acetyl L homoserine in the cytosol. Homoserine O trans acetylase (EC 2.3.1.31), encoded by WP_011574791.1 or WP_011576719.1.
- Hydrogen sulfide + O Acetyl L homoserine -> Acetate + H+ + L-Homocysteine in the cytosol. O acetylhomoserine  thiol  lyase (EC 2.5.1.49), encoded by WP_011576141.1 or WP_011576719.1.
- S-Adenosyl-L-homocysteine + H2O <-> Adenosine + L-Homocysteine in the cytosol. Adenosylhomocysteinase (EC 3.3.1.1), no gene assigned.
- S-Adenosyl-L-methionine + L-Homocysteine -> S-Adenosyl-L-homocysteine + H+ + L-Methionine in the cytosol. Homocysteine S-methyltransferase (EC 2.1.1.10), encoded by WP_011575584.1.
- S-Adenosyl-L-homocysteine + H2O -> Adenine + S-Ribosyl-L-homocysteine in the cytosol. S-adenosylhomocysteine nucleosidase (EC 3.2.2.9), encoded by WP_011573431.1 or WP_011573458.1 or WP_011576503.1.
- ATP + H2O + L-Methionine -> S-Adenosyl-L-methionine + Phosphate + Diphosphate in the cytosol. Methionine adenosyltransferase (EC 2.5.1.6), encoded by WP_011576067.1.
- H2O + L-Methionine -> 2-Oxobutanoate + Ammonium + Methanethiol in the cytosol. Methionine g lyase (EC 4.4.1.11), encoded by WP_011573511.1.
- Hydrogen peroxide + L-Methionine -> H2O + L-Methionine Sulfoxide in the cytosol. Methionine oxidation (spontaneous), spontaneous (no gene).
- L-Methionine Sulfoxide + Reduced thioredoxin -> H2O + L-Methionine + Oxidized thioredoxin in the cytosol. L-methionine-S-oxide reductase (EC 1.8.4.14), encoded by WP_011576759.1.
- Hydrogen peroxide + L-Methionine -> H2O + L-methionine-R-sulfoxide in the cytosol. Methionine oxidation 2 (spontaneous), spontaneous (no gene).
- L-methionine-R-sulfoxide + Reduced thioredoxin -> H2O + L-Methionine + Oxidized thioredoxin in the cytosol. L-methionine-R-sulfoxide reductase (EC 1.8.4.14), encoded by WP_011574467.1 or WP_011576759.1 or (WP_008303866.1 and WP_011574467.1) or (WP_011573347.1 and WP_011574467.1).
- 5-Methyltetrahydrofolate + L-Homocysteine -> H+ + L-Methionine + 5,6,7,8-Tetrahydrofolate in the cytosol. Methionine synthase (EC 2.1.1.13), encoded by WP_011575584.1 or WP_041713948.1 or WP_081429947.1.
- 5-Methyltetrahydrofolate + L-Homocysteine -> L-Methionine + 5,6,7,8-Tetrahydrofolate in the cytosol. METS (EC 2.1.1.13), encoded by WP_081429947.1.
- L-Homoserine + Succinyl-CoA -> CoA + O-Succinyl-L-homoserine in the cytosol. Homoserine O-succinyltransferase (EC 2.3.1.46), encoded by WP_011575771.1.
- L-Cysteine + O-Succinyl-L-homoserine -> L-Cystathionine + H+ + Succinate in the cytosol. O-succinylhomoserine lyase (L-cysteine) (EC 2.5.1.48), encoded by WP_011573511.1.
- L-Cystathionine + H2O -> 2-Oxobutanoate + L-Cysteine + Ammonium in the cytosol. Cystathionine g lyase (EC 4.4.1.1), encoded by WP_011573511.1.
- L-Cystathionine + H2O -> L-Homocysteine + Ammonium + Pyruvate in the cytosol. Cystathionine b-lyase (EC 4.4.1.8), encoded by WP_011576354.1.
- Hydrogen sulfide + O-Succinyl-L-homoserine -> H+ + L-Homocysteine + Succinate in the cytosol. O-succinylhomoserine lyase (H2S) (EC 2.5.1.48), encoded by WP_011573511.1 or WP_011576719.1.
- H2O + O-Succinyl-L-homoserine -> 2-Oxobutanoate + H+ + Ammonium + Succinate in the cytosol. O succinylhomoserine lyase  elimination   reversible (EC 4.2.99.9), encoded by WP_011573511.1.